Pathway: Kennedy's disease pathway
Species: Ictidomys tridecemlineatus
Database: Rat Genome Database Pathway Ontology annotations
Description: An inherited neurodegenerative disease caused by an expanded polyglutamine (polyQ) tract. Various pathways are disrupted and contribute to the manifestation of the condition.
Identifier: PW:0000172
Synonyms: Kennedy disease pathway; spinal bulbar muscular atrophy pathway; spinobulbar muscular atrophy disease pathway; spinobulbar muscular atrophy pathway; X-Linked Bulbo-Spinal Atrophy pathway; X-linked Spinal and Bulbar Muscular Atrophy pathway
Parent terms: is a polyglutamine repeat pathway
Evidence codes: ISO sequence orthology

Genes annotated directly (1):
- Ar (androgen receptor): ISO PMID:12372281
